Organism: Gloeomargarita lithophora Alchichica-D10. Proteins placed by automatic annotation (unreviewed entries).

Sub-pathway: UMP from uracil
Step 1 of 1: uracil phosphoribosyltransferase (EC 2.4.2.9). Genes: upp (GlitD10_1504, A0A1J0AD32)
  UMP + diphosphate = 5-phospho-alpha-D-ribose 1-diphosphate + uracil [RHEA:13017]

Pathway: UMP biosynthesis via salvage pathway (pyrimidine metabolism) in Gloeomargarita lithophora Alchichica-D10.
